Streptococcus thermophilus CBC-S77: enzymatic reactions outside pathways, EC 2.8

Source: Streptococcus_thermophilus_CBC_S77_PGDB

Reactions:
- a uridine34 in tRNA + a [protein]-S-sulfanyl-L-cysteine + ATP + a reduced two electron carrier => a 2-thiouridine34 in tRNA + a [protein]-L-cysteine + AMP + diphosphate + an oxidized electron carrier + H+ (EC 2.8.1.13; RXN-16820)
   enzyme: tRNA-specific 2-thiouridylase MnmA, encoded by mnmA (NDNNOAAD_00612)
- thiosulfate + a reduced thioredoxin => an oxidized thioredoxin + sulfite + hydrogen sulfide + H+ (EC 2.8.1; RXN0-6385)
   enzyme: Thiosulfate sulfurtransferase GlpE, encoded by glpE (NDNNOAAD_01530)
- a sulfurated [sulfur carrier] + hydrogen cyanide => an unsulfurated [sulfur carrier] + thiocyanate + H+ (EC 2.8.1.1; RXN0-6359)
   enzyme: Thiosulfate sulfurtransferase PspE, encoded by pspE (NDNNOAAD_00909)
   enzyme: Thiosulfate sulfurtransferase GlpE, encoded by glpE (NDNNOAAD_01530)
- S-sulfanylglutathione + sulfite + H+ <=> glutathione + thiosulfate (EC 2.8.1.1; RXN-19040)
   enzyme: Thiosulfate sulfurtransferase PspE, encoded by pspE (NDNNOAAD_00909)
   enzyme: Thiosulfate sulfurtransferase GlpE, encoded by glpE (NDNNOAAD_01530)
- L-cysteine + a carboxy-adenylated-[ThiS sulfur-carrier protein] + a reduced two electron carrier => L-alanine + a thiocarboxylated-[ThiS sulfur-carrier protein] + AMP + an oxidized electron carrier + 2 H+ (EC 2.8.1.7; RXN-20037)
   enzyme: Cysteine desulfurase IscS, encoded by iscS_1 (NDNNOAAD_00541), iscS_2 (NDNNOAAD_01114)
   enzyme: Cysteine desulfurase SufS, encoded by sufS (NDNNOAAD_00691)
- 2 S-adenosyl-L-methionine + N6-(3-methylbut-2-en-1-yl)-adenosine37 in tRNA + a sulfurated [sulfur carrier] + a reduced two electron carrier => 2-(methylsulfanyl)-N6-prenyladenosine37 in tRNA + S-adenosyl-L-homocysteine + an unsulfurated [sulfur carrier] + 5'-deoxyadenosine + L-methionine + an oxidized electron carrier + 2 H+ (EC 2.8.4.3; RXN0-5063)
   enzyme: tRNA-2-methylthio-N(6)-dimethylallyladenosine synthase, encoded by miaB (NDNNOAAD_01760)
- L-cysteine + a [molybdopterin synthase sulfurtransferase]-L-cysteine => L-alanine + a [molybdopterin synthase sulfurtransferase]-S-sulfanyl-L-cysteine (EC 2.8.1.7; RXN-22698)
   enzyme: Cysteine desulfurase IscS, encoded by iscS_1 (NDNNOAAD_00541), iscS_2 (NDNNOAAD_01114)
   enzyme: Cysteine desulfurase SufS, encoded by sufS (NDNNOAAD_00691)
- L-cysteine + a [ThiI sulfur-carrier protein]-L-cysteine => L-alanine + a [ThiI sulfur-carrier protein]-S-sulfanyl-L-cysteine (EC 2.8.1.7; RXN-9787)
   enzyme: Cysteine desulfurase IscS, encoded by iscS_1 (NDNNOAAD_00541), iscS_2 (NDNNOAAD_01114)
   enzyme: Cysteine desulfurase SufS, encoded by sufS (NDNNOAAD_00691)
- a [ThiI sulfur-carrier protein]-S-sulfanyl-L-cysteine + a uracil in tRNA + ATP + 2 reduced ferredoxin [iron-sulfur] cluster + H+ => a 4-thiouracil in tRNA + a [ThiI sulfur-carrier protein]-L-cysteine + AMP + diphosphate + 2 oxidized ferredoxin [iron-sulfur] cluster (EC 2.8.1.4; RXN-18388)
   enzyme: putative tRNA sulfurtransferase, encoded by thiI (NDNNOAAD_00542)
- a thiocarboxylated [SAMP] C-terminal glycine + a uridine34 in tRNA + ATP + H2O => a [SAMP] C-terminal glycine + a 2-thiouridine34 in tRNA + AMP + diphosphate + 2 H+ (EC 2.8.1.13; RXN-18693)
   enzyme: tRNA-specific 2-thiouridylase MnmA, encoded by mnmA (NDNNOAAD_00612)
